One subsystem of KBase model GCF_000018425.1, a genome-scale metabolic model of Candidatus Desulforudis audaxviator MP104C: 11 reactions and 8 genes.
The model file names no subsystems; reactions are grouped by the subsystem or pathway that their identifiers have in BiGG, VMH, KEGG or MetaCyc, so a group may be only a fragment of its pathway.

reaction | equation | compartment | EC | gene rule | PMID
CoA:apo-[acyl-carrier-protein] pantetheinephosphotransferase | CoA + apo-ACP <=> Adenosine 3-5-bisphosphate + ACP | cytosol | 2.7.8.-, 2.7.8.7 | DAUD_RS02425 | -
ATP:pantothenate 4'-phosphotransferase | ATP + PAN <=> ADP + H+ + 4-phosphopantothenate | cytosol | 2.7.1.33 | DAUD_RS00670 | -
(R)-4'-Phosphopantothenate:L-cysteine ligase | CTP + L-Cysteine + 4-phosphopantothenate => PPi + CMP + 2 H+ + (R)-4'-Phosphopantothenoyl-L-cysteine | cytosol | 6.3.2.5 | DAUD_RS08105 | -
N-[(R)-4'-Phosphopantothenoyl]-L-cysteine carboxy-lyase | H+ + (R)-4'-Phosphopantothenoyl-L-cysteine => CO2 + Phosphopantetheine | cytosol | 4.1.1.36 | DAUD_RS08105 | -
ATP:pantetheine-4'-phosphate adenylyltransferase | ATP + Phosphopantetheine <=> PPi + Dephospho-CoA | cytosol | 2.7.7.3 | DAUD_RS03205 | -
ATP:dephospho-CoA 3'-phosphotransferase | ATP + Dephospho-CoA => ADP + CoA + H+ | cytosol | 2.7.1.24 | DAUD_RS07120 | -
(R)-4'-Phosphopantothenate:L-cysteine ligase | ATP + L-Cysteine + 4-phosphopantothenate => PPi + AMP + 2 H+ + (R)-4'-Phosphopantothenoyl-L-cysteine | cytosol | 6.3.2.5, 6.3.2.51 | DAUD_RS08105 | -
(R)-Pantoate:NADP+ 2-oxidoreductase | NADP + Pantoate <=> NADPH + H+ + 2-Dehydropantoate | cytosol | 1.1.1.169 | DAUD_RS01840 | -
5,10-Methylenetetrahydrofolate:3-methyl-2-oxobutanoate hydroxymethyltransferase | H2O + 3-Methyl-2-oxobutanoate + 5-10-Methylenetetrahydrofolate <=> Tetrahydrofolate + 2-Dehydropantoate | cytosol | 2.1.2.11 | DAUD_RS00540 | -
2,3-Dihydroxy-3-methylbutanoate:NADP+ oxidoreductase (isomerizing) | NADPH + H+ + ALCTT <=> NADP + 2,3-Dihydroxy-isovalerate | cytosol | 1.1.1.86 | DAUD_RS01840 | -
2,3-Dihydroxy-3-methylbutanoate hydro-lyase | 2,3-Dihydroxy-isovalerate => H2O + 3-Methyl-2-oxobutanoate | cytosol | 4.2.1.9 | DAUD_RS02745 | -

Genes: DAUD_RS08105, DAUD_RS02745, DAUD_RS07120, DAUD_RS03205, DAUD_RS02425, DAUD_RS00670, DAUD_RS01840, DAUD_RS00540

Subsystem: Pantothenate and CoA biosynthesis